Pathway: Fatty acid degradation - Ralstonia pseudosolanacearum GMI1000
KEGG pathway rso00071
Organism: Ralstonia pseudosolanacearum GMI1000 (Prokaryotes > Bacteria > Betaproteobacteria > Ralstonia)
The steps and any description are KEGG's general ones. This genome's genes are matched to them by orthology.
Class: Metabolism > Lipid metabolism

beta-Oxidation (module M00087, complete in this genome):
1. Palmitoyl-CoA => trans-Hexadec-2-enoyl-CoA. Palmitoyl-CoA + FAD <=> trans-Hexadec-2-enoyl-CoA + FADH2 (R01279, EC 1.3.8.7, 1.3.99.-). Catalysed by acyl-CoA dehydrogenase: RSc2020, RSp0036; acyl-CoA dehydrogenase: RSc0537.
2. trans-Hexadec-2-enoyl-CoA <=> (S)-3-Hydroxyhexadecanoyl-CoA. (S)-3-Hydroxyhexadecanoyl-CoA <=> trans-Hexadec-2-enoyl-CoA + H2O (R04738, EC 4.2.1.17). Catalysed by enoyl-CoA hydratase: paaF (RSc2872).
3. (S)-3-Hydroxyhexadecanoyl-CoA <=> 3-Oxopalmitoyl-CoA. (S)-3-Hydroxyhexadecanoyl-CoA + NAD+ <=> 3-Oxopalmitoyl-CoA + NADH + H+ (R04737, EC 1.1.1.35). Catalysed by 3-hydroxyacyl-CoA dehydrogenase: RSc1759, RSc0474.
4. 3-Oxopalmitoyl-CoA <=> Tetradecanoyl-CoA + Acetyl-CoA. Tetradecanoyl-CoA + Acetyl-CoA <=> CoA + 3-Oxopalmitoyl-CoA (R03991, EC 2.3.1.16). Catalysed by acetyl-CoA acyltransferase: RSc0475.
5. Tetradecanoyl-CoA => trans-Tetradec-2-enoyl-CoA. Tetradecanoyl-CoA + FAD <=> trans-Tetradec-2-enoyl-CoA + FADH2 (R03990, EC 1.3.8.7, 1.3.99.-). Catalysed by acyl-CoA dehydrogenase: RSc2020, RSp0036; acyl-CoA dehydrogenase: RSc0537.
6. trans-Tetradec-2-enoyl-CoA <=> (S)-3-Hydroxytetradecanoyl-CoA. (S)-3-Hydroxytetradecanoyl-CoA <=> trans-Tetradec-2-enoyl-CoA + H2O (R04740, EC 4.2.1.17). Catalysed by enoyl-CoA hydratase: paaF.
7. (S)-3-Hydroxytetradecanoyl-CoA <=> 3-Oxotetradecanoyl-CoA. (S)-3-Hydroxytetradecanoyl-CoA + NAD+ <=> 3-Oxotetradecanoyl-CoA + NADH (R04739, EC 1.1.1.35). Catalysed by 3-hydroxyacyl-CoA dehydrogenase: RSc1759, RSc0474.
8. 3-Oxotetradecanoyl-CoA <=> Lauroyl-CoA + Acetyl-CoA. Lauroyl-CoA + Acetyl-CoA <=> CoA + 3-Oxotetradecanoyl-CoA (R03858, EC 2.3.1.16). Catalysed by acetyl-CoA acyltransferase: RSc0475.
9. Lauroyl-CoA => 2-trans-Dodecenoyl-CoA. Lauroyl-CoA + FAD <=> 2-trans-Dodecenoyl-CoA + FADH2 (R03857, EC 1.3.8.7, 1.3.99.-). Catalysed by acyl-CoA dehydrogenase: RSc2020, RSp0036; acyl-CoA dehydrogenase: RSc0537.
10. 2-trans-Dodecenoyl-CoA <=> (S)-3-Hydroxydodecanoyl-CoA. (S)-3-Hydroxydodecanoyl-CoA <=> 2-trans-Dodecenoyl-CoA + H2O (R04170, EC 4.2.1.17). Catalysed by enoyl-CoA hydratase: paaF.
11. (S)-3-Hydroxydodecanoyl-CoA <=> 3-Oxododecanoyl-CoA. (S)-3-Hydroxydodecanoyl-CoA + NAD+ <=> 3-Oxododecanoyl-CoA + NADH + H+ (R04741, EC 1.1.1.35). Catalysed by 3-hydroxyacyl-CoA dehydrogenase: RSc1759, RSc0474.
12. 3-Oxododecanoyl-CoA <=> Decanoyl-CoA + Acetyl-CoA. Decanoyl-CoA + Acetyl-CoA <=> CoA + 3-Oxododecanoyl-CoA (R04742, EC 2.3.1.16). Catalysed by acetyl-CoA acyltransferase: RSc0475.
13. Decanoyl-CoA => trans-Dec-2-enoyl-CoA. Decanoyl-CoA + FAD <=> trans-Dec-2-enoyl-CoA + FADH2 (R04754, EC 1.3.8.7, 1.3.99.-). Catalysed by acyl-CoA dehydrogenase: RSc2020, RSp0036; acyl-CoA dehydrogenase: RSc0537.
14. trans-Dec-2-enoyl-CoA <=> (S)-Hydroxydecanoyl-CoA. (S)-Hydroxydecanoyl-CoA <=> trans-Dec-2-enoyl-CoA + H2O (R04744, EC 4.2.1.17). Catalysed by enoyl-CoA hydratase: paaF.
15. (S)-Hydroxydecanoyl-CoA <=> 3-Oxodecanoyl-CoA. (S)-Hydroxydecanoyl-CoA + NAD+ <=> 3-Oxodecanoyl-CoA + NADH + H+ (R04743, EC 1.1.1.35). Catalysed by 3-hydroxyacyl-CoA dehydrogenase: RSc1759, RSc0474.
16. 3-Oxodecanoyl-CoA <=> Octanoyl-CoA + Acetyl-CoA. Octanoyl-CoA + Acetyl-CoA <=> CoA + 3-Oxodecanoyl-CoA (R03778, EC 2.3.1.16). Catalysed by acetyl-CoA acyltransferase: RSc0475.
17. Octanoyl-CoA => trans-Oct-2-enoyl-CoA. Octanoyl-CoA + FAD <=> trans-Oct-2-enoyl-CoA + FADH2 (R03777, EC 1.3.8.7, 1.3.99.-). Catalysed by acyl-CoA dehydrogenase: RSc2020, RSp0036; acyl-CoA dehydrogenase: RSc0537.
18. trans-Oct-2-enoyl-CoA <=> (S)-3-Hydroxyoctanoyl-CoA. (S)-3-Hydroxyoctanoyl-CoA <=> trans-Oct-2-enoyl-CoA + H2O (R04746, EC 4.2.1.17). Catalysed by enoyl-CoA hydratase: paaF.
19. (S)-3-Hydroxyoctanoyl-CoA <=> 3-Oxooctanoyl-CoA. (S)-3-Hydroxyoctanoyl-CoA + NAD+ <=> 3-Oxooctanoyl-CoA + NADH + H+ (R04745, EC 1.1.1.35). Catalysed by 3-hydroxyacyl-CoA dehydrogenase: RSc1759, RSc0474.
20. 3-Oxooctanoyl-CoA <=> Hexanoyl-CoA + Acetyl-CoA. Hexanoyl-CoA + Acetyl-CoA <=> CoA + 3-Oxooctanoyl-CoA (R04747, EC 2.3.1.16). Catalysed by acetyl-CoA acyltransferase: RSc0475.
21. Hexanoyl-CoA => trans-Hex-2-enoyl-CoA. Hexanoyl-CoA + FAD <=> trans-Hex-2-enoyl-CoA + FADH2 (R04751, EC 1.3.8.1, 1.3.8.7, 1.3.99.-). Catalysed by butyryl-CoA dehydrogenase: RSc0274; acyl-CoA dehydrogenase: RSc2020, RSp0036; acyl-CoA dehydrogenase: RSc0537.
22. trans-Hex-2-enoyl-CoA <=> (S)-Hydroxyhexanoyl-CoA. (S)-Hydroxyhexanoyl-CoA <=> trans-Hex-2-enoyl-CoA + H2O (R04749, EC 4.2.1.17). Catalysed by enoyl-CoA hydratase: paaF.
23. (S)-Hydroxyhexanoyl-CoA <=> 3-Oxohexanoyl-CoA. (S)-Hydroxyhexanoyl-CoA + NAD+ <=> 3-Oxohexanoyl-CoA + NADH + H+ (R04748, EC 1.1.1.35). Catalysed by 3-hydroxyacyl-CoA dehydrogenase: RSc1759, RSc0474.
24. 3-Oxohexanoyl-CoA <=> Butanoyl-CoA + Acetyl-CoA. Acetyl-CoA + Butanoyl-CoA <=> CoA + 3-Oxohexanoyl-CoA (R01177, EC 2.3.1.16, 2.3.1.9). Catalysed by acetyl-CoA C-acetyltransferase: phbA (RSc1632), bktB (RSc1637), RSc1761, RSc0276; acetyl-CoA acyltransferase: RSc0475.
25. Butanoyl-CoA => Crotonoyl-CoA. Butanoyl-CoA + FAD <=> FADH2 + Crotonoyl-CoA (R01175, EC 1.3.8.1, 1.3.8.7, 1.3.99.-). Catalysed by butyryl-CoA dehydrogenase: RSc0274; acyl-CoA dehydrogenase: RSc2020, RSp0036; acyl-CoA dehydrogenase: RSc0537.
26. Crotonoyl-CoA <=> (S)-3-Hydroxybutanoyl-CoA. (S)-3-Hydroxybutanoyl-CoA <=> Crotonoyl-CoA + H2O (R03026, EC 4.2.1.17). Catalysed by enoyl-CoA hydratase: paaF.
27. (S)-3-Hydroxybutanoyl-CoA <=> Acetoacetyl-CoA. (S)-3-Hydroxybutanoyl-CoA + NAD+ <=> Acetoacetyl-CoA + NADH + H+ (R01975, EC 1.1.1.35). Catalysed by 3-hydroxyacyl-CoA dehydrogenase: RSc1759, RSc0474.
28. Acetoacetyl-CoA <=> Acetyl-CoA. 2 Acetyl-CoA <=> CoA + Acetoacetyl-CoA (R00238, EC 2.3.1.16, 2.3.1.9). Catalysed by acetyl-CoA C-acetyltransferase: phbA, bktB, RSc1761, RSc0276; acetyl-CoA acyltransferase: RSc0475.

Further reactions:
* Hexadecanoic acid <=> Palmitoyl-CoA. ATP + Hexadecanoic acid + CoA <=> AMP + Palmitoyl-CoA + Diphosphate (R01280, EC 6.2.1.3). Catalysed by long-chain-fatty-acid---CoA ligase: RSc0064, fadD1 (RSc2857).
* Glutaryl-CoA => Crotonoyl-CoA. Glutaryl-CoA + FAD <=> FADH2 + Crotonoyl-CoA + CO2 (R02487, EC 1.3.8.6). Catalysed by glutaryl-CoA dehydrogenase: gcdH (RSc0756).
* Primary alcohol <=> Aldehyde. Primary alcohol + NAD+ <=> Aldehyde + NADH + H+ (R00623, EC 1.1.1.1). Catalysed by S-(hydroxymethyl)glutathione dehydrogenase / alcohol dehydrogenase: adhC2 (RSc0605), adhC1 (RSp0069); alcohol dehydrogenase, propanol-preferring: RSc0181, adhA (RSc3130), RSc1505.
* Aldehyde <=> Fatty acid. Aldehyde + NAD+ + H2O <=> Fatty acid + NADH + H+ (R00631, EC 1.2.1.3). Catalysed by aldehyde dehydrogenase (NAD+): RSc2350.

Modules complete in this genome:
* beta-Oxidation, acyl-CoA synthesis (M00086)
* beta-Oxidation (M00087)
